UMP biosynthesis via de novo pathway in Collichthys lucidus

Class: Pyrimidine metabolism. Proteins placed by automatic annotation (unreviewed entries).

Sub-pathway: (S)-dihydroorotate from bicarbonate
Step 2 of 3: aspartate carbamoyltransferase (EC 2.1.3.2); carbamoyl-phosphate synthase (glutamine-hydrolyzing) (EC 6.3.5.5); dihydroorotase (EC 3.5.2.3); carbamoyl-phosphate synthase (ammonia) (EC 6.3.4.16); glutaminase (EC 3.5.1.2). Genes: D9C73_010432 (A0A4U5UKM3), D9C73_010449 (A0A4U5UM78)
  carbamoyl phosphate + L-aspartate = N-carbamoyl-L-aspartate + phosphate + H(+) [RHEA:20013]
  hydrogencarbonate + L-glutamine + 2 ATP + H2O = carbamoyl phosphate + L-glutamate + 2 ADP + phosphate + 2 H(+) [RHEA:18633]
  (S)-dihydroorotate + H2O = N-carbamoyl-L-aspartate + H(+) [RHEA:24296]
  hydrogencarbonate + NH4(+) + 2 ATP = carbamoyl phosphate + 2 ADP + phosphate + 2 H(+) [RHEA:18029]
  L-glutamine + H2O = L-glutamate + NH4(+) [RHEA:15889]

Sub-pathway: orotate from (S)-dihydroorotate (quinone route)
Step 1 of 1: dihydroorotate dehydrogenase (quinone) (EC 1.3.5.2). Genes: D9C73_004313 (A0A4U5UAX0)
  (S)-dihydroorotate + a quinone = orotate + a quinol [RHEA:30187]

Sub-pathway: UMP from orotate
Step 2 of 2: orotidine-5'-phosphate decarboxylase (EC 4.1.1.23); orotate phosphoribosyltransferase (EC 2.4.2.10). Genes: D9C73_001193 (A0A4U5U0G0), D9C73_001187 (A0A4U5U0V2)
  orotidine 5'-phosphate + H(+) = UMP + CO2 [RHEA:11596]
  orotidine 5'-phosphate + diphosphate = orotate + 5-phospho-alpha-D-ribose 1-diphosphate [RHEA:10380]
